Methane metabolism in Treponema paraluiscuniculi (strain Cuniculi A)
Subsystem of Path2Models BMID000000141615, a genome-scale metabolic model of Treponema paraluiscuniculi (strain Cuniculi A). It holds 13 reactions and 17 genes.
The model assigns no subsystems; reactions are grouped by the KEGG pathway of their KEGG reaction, so a group may be only a fragment of its pathway. Arrows are two-way because the pipeline did not curate directions.

reaction | equation | compartment | EC | gene rule | PMID
D-fructose-1,6-bisphosphate D-glyceraldehyde-3-phosphate-lyase (glycerone-phosphate-forming) | D-fructofuranose 1,6-bisphosphate(4-) <=> D-glyceraldehyde 3-phosphate + glycerone phosphate | intracellular | 4.1.2.13 | TPCCA_0662 or MetaCyc_GJC6_681_MONOMER | -
2-Phospho-D-glycerate 2,3-phosphomutase | 3-phospho-D-glycerate <=> 2-phospho-D-glycerate | intracellular | 5.4.2.1, 5.4.2.4 | TPCCA_0168 or MetaCyc_GJC6_179_MONOMER | -
2-phospho-D-glycerate hydro-lyase (phosphoenolpyruvate-forming) | H2O + phosphoenolpyruvate <=> 2-phospho-D-glycerate | intracellular | 4.2.1.11 | TPCCA_0817 or MetaCyc_GJC6_840_MONOMER | -
ATP:D-fructose-6-phosphate 1-phosphotransferase | H(+) + D-fructofuranose 1,6-bisphosphate(4-) + ADP <=> ATP + beta-D-fructofuranose 6-phosphate(2-) | intracellular | 2.7.1.11 | TPCCA_0108 or MetaCyc_GJC6_111_MONOMER | -
D-Fructose-1,6-bisphosphate 1-phosphohydrolase | H2O + D-fructofuranose 1,6-bisphosphate(4-) <=> beta-D-fructofuranose 6-phosphate(2-) + phosphate | intracellular | 3.1.3.11 | TPCCA_0108 | -
acetyl-CoA:phosphate acetyltransferase | CoA + acetyl phosphate(2-) <=> acetyl-CoA(4-) + phosphate | intracellular | 2.3.1.8 | TPCCA_0094 or MetaCyc_GJC6_97_MONOMER | -
pyruvate:ferredoxin 2-oxidoreductase (CoA-acetylating) | H(+) + CO(2) + reduced ferredoxin + acetyl-CoA(4-) <=> CoA + oxidized ferredoxin + pyruvate | intracellular | 1.2.7.-, 1.2.7.1 | TPCCA_0939 or MetaCyc_GJC6_962_MONOMER | -
ATP:acetate phosphotransferase | acetyl phosphate(2-) + ADP <=> acetate + ATP | intracellular | 2.7.2.1, 2.7.2.15 | TPCCA_0476 or MetaCyc_GJC6_487_MONOMER | -
phosphate:oxaloacetate carboxy-lyase (adding phosphate;phosphoenolpyruvate-forming) | H(+) + oxaloacetate + phosphate <=> CO(2) + H2O + phosphoenolpyruvate | intracellular | 4.1.1.31 | TPCCA_0122 | -
(S)-malate:NAD+ oxidoreductase | H(+) + NADH(2-) + oxaloacetate <=> NAD(+) + (S)-malate | intracellular | 1.1.1.299, 1.1.1.37, 1.1.1.38 | - | -
5,10-Methylenetetrahydrofolate:glycine hydroxymethyltransferase | (6R)-5,10-methylenetetrahydrofolate + H2O + glycine <=> L-serine + (6S)-5,6,7,8-tetrahydrofolate | intracellular | 2.1.2.1 | TPCCA_0329 or MetaCyc_GJC6_340_MONOMER | -
5,10-methylenetetrahydromethanopterin:glycine hydroxymethyltransferase | H2O + glycine + 5,10-methylenetetrahydromethanopterin(3-) <=> L-serine + 5,6,7,8-tetrahydromethanopterin(3-) | intracellular | 2.1.2.-, 2.1.2.1 | TPCCA_0329 | -
L-Serine:glyoxylate aminotransferase | L-serine + glyoxylate <=> glycine + 3-hydroxypyruvate | intracellular | 2.6.1.45 | TPCCA_0329 | -

Genes: TPCCA_0662, MetaCyc_GJC6_681_MONOMER, TPCCA_0817, MetaCyc_GJC6_840_MONOMER, TPCCA_0168, MetaCyc_GJC6_179_MONOMER, TPCCA_0108, MetaCyc_GJC6_111_MONOMER, TPCCA_0329, MetaCyc_GJC6_340_MONOMER, TPCCA_0094, MetaCyc_GJC6_97_MONOMER, TPCCA_0476, MetaCyc_GJC6_487_MONOMER, TPCCA_0122, TPCCA_0939, MetaCyc_GJC6_962_MONOMER